Organism: Caminicella sporogenes DSM 14501. Proteins placed by automatic annotation (unreviewed entries).

Sub-pathway: CTP from cytidine
Step 1 of 3: uridine/cytidine kinase (EC 2.7.1.48). Genes: udk (SAMN02745883_00295, A0A1M6LQ36)
  cytidine + ATP = CMP + ADP + H(+) [RHEA:24674]
  uridine + ATP = UMP + ADP + H(+) [RHEA:16825]

Pathway: CTP biosynthesis via salvage pathway (pyrimidine metabolism) in Caminicella sporogenes DSM 14501.
